Pyrimidine biosynthesis in Methanosphaera stadtmanae DSM 3091

Genome GCF_000012545.1 (Euryarchaeota); 8 of 10 orthologous groups present.

- PyrB, Asparta (COG0540; Hte carbamoyltransferase, catalytic subunit): MSP_RS00015 (WP_011405622.1, 304 aa)
- AllB, Dihydroorotase (COG0044; EC 3.5.2.3): MSP_RS01625 (WP_011405933.1, 429 aa)
- PyrD, Dihydroorotate dehydrogenase (COG0167; EC 1.3.5.2): MSP_RS07065 (WP_011406991.1, 306 aa)
- PyrE, Orotate phosphoribosyltransferase (COG0461; EC 2.4.2.10): MSP_RS05130 (WP_011406619.1, 178 aa)
- PyrF, Orotidine-5'-phosphate decarboxylase (COG0284; EC 4.1.1.23): MSP_RS02005 (WP_011405998.1, 216 aa)
- PyrH, Uridylate kinase (COG0528; EC 2.7.4.22): MSP_RS06765 (WP_011406938.1, 223 aa)
- Ndk, Nucleoside diphosphate kinase (COG0105; EC 2.7.4.6): MSP_RS03165 (WP_011406228.1, 152 aa)
- PyrG, CTP synthase (UTP-ammonia lyase) (COG0504; EC 6.3.4.2): MSP_RS02285 (WP_011406053.1, 534 aa)
Not found in this genome: PyrC (COG0418), Adk (COG0563)
